Glycolysis in Acinetobacter suaedae

Class: Carbohydrate degradation. Proteins placed by automatic annotation (unreviewed entries).

Sub-pathway: D-glyceraldehyde 3-phosphate and glycerone phosphate from D-glucose
Step 2 of 4: glucose-6-phosphate isomerase (EC 5.3.1.9). Genes: pgi (F2A31_15240, A0A5P1V0M8)
  alpha-D-glucose 6-phosphate = beta-D-fructose 6-phosphate [RHEA:11816]
Step 4 of 4: fructose-bisphosphate aldolase (EC 4.1.2.13). Genes: F2A31_07060 (A0A5P1UTM5)
  beta-D-fructose 1,6-bisphosphate = D-glyceraldehyde 3-phosphate + dihydroxyacetone phosphate [RHEA:14729]

Sub-pathway: D-glyceraldehyde 3-phosphate from glycerone phosphate
Step 1 of 1: triose-phosphate isomerase (EC 5.3.1.1). Genes: tpiA (F2A31_14010, A0A5P1UX69)
  D-glyceraldehyde 3-phosphate = dihydroxyacetone phosphate [RHEA:18585]

Sub-pathway: pyruvate from D-glyceraldehyde 3-phosphate
Step 2 of 5: phosphoglycerate kinase (EC 2.7.2.3). Genes: pgk (F2A31_06720, A0A5P1UUW2)
  (2R)-3-phosphoglycerate + ATP = (2R)-3-phospho-glyceroyl phosphate + ADP [RHEA:14801]
Step 3 of 5: phosphoglycerate mutase (2,3-diphosphoglycerate-dependent) (EC 5.4.2.11); phosphoglycerate mutase (2,3-diphosphoglycerate-independent) (EC 5.4.2.12). Genes: gpmI (F2A31_14465, A0A5P1V086)
  (2R)-2-phosphoglycerate = (2R)-3-phosphoglycerate [RHEA:15901]
Step 4 of 5: phosphopyruvate hydratase (EC 4.2.1.11). Genes: eno (F2A31_07530, A0A5P1UUR5)
  (2R)-2-phosphoglycerate = phosphoenolpyruvate + H2O [RHEA:10164]
